Protein homeostasis > ubiquitin-proteasome system > ubiquitin-fold protein conjugation > Cullin-based ubiquitylation complexes > CUL4-DDB1 E3 ubiquitin ligase complexes > substrate adaptor activities > substrate adaptor (ASG2)
Lupinus albus, MapMan bin assignment (PLAZA 5.0)

Identifier: 19.2.2.8.3.4.3
Parent bin: Protein homeostasis > ubiquitin-proteasome system > ubiquitin-fold protein conjugation > Cullin-based ubiquitylation complexes > CUL4-DDB1 E3 ubiquitin ligase complexes > substrate adaptor activities

Genes assigned to this bin (1):
- Lalb_Chr23g0270111
